# Two-component system - Arsenophonus sp. aPb
KEGG pathway arse02020
Organism: Arsenophonus sp. aPb (Prokaryotes > Bacteria > Enterobacteria > Arsenophonus)
Derived from the reference map by orthology, which does not show that the pathway is active here.
Only part of this genome's gene assignments is listed here.
Class: Environmental Information Processing > Signal transduction

Interactions and regulation (reference wiring, genes placed by orthology):
* Key: -> activation, -| inhibition, => induced expression, =| repressed expression, --- binding, -+- dissociation, ..> indirect effect, -/- lost interaction, ... state change.
* Orthophosphate is linked to phoR (relation type not given)
* phoR -> phoB (phosphorylation)
* Magnesium cation is linked to phoQ (relation type not given)
* phoQ -> phoP (phosphorylation)
* Polymyxin B is linked to phoQ (relation type not given)
* Potassium cation is linked to envZ (relation type not given)
* envZ -> ompR (phosphorylation)
* D-Glucose is linked to rcsF (relation type not given)
* rcsF -> rcsD (phosphorylation)
* baeS -> baeR (phosphorylation)
* baeR =| mdtC
* Ubiquinone/Menaquinone/2-Demethylmenaquinone -| arcB
* glnD -> glnB
* glnB -> glnL
* glnL -> glnG (phosphorylation)
* glnG => glnA
* Nitrogen is linked to glnL (relation type not given)

Genes:
* frdA (QE177_13020): succinate dehydrogenase flavoprotein subunit [K00244; EC 1.3.5.1]
* frdC (QE177_13030): succinate dehydrogenase subunit C [K00246]
* frdD (QE177_13035): succinate dehydrogenase subunit D [K00247]
* cydX (QE177_04850): cytochrome bd-I ubiquinol oxidase subunit X [K00424; EC 7.1.1.7]
* cydA (QE177_04840): cytochrome bd ubiquinol oxidase subunit I [K00425; EC 7.1.1.7]
* cydB (QE177_04845): cytochrome bd ubiquinol oxidase subunit II [K00426; EC 7.1.1.7]
* glnD (QE177_02605): [protein-PII] uridylyltransferase [K00990; EC 2.7.7.59]
* glsB (QE177_03645): glutaminase [K01425; EC 3.5.1.2]
* kdpA (QE177_04775): potassium-transporting ATPase potassium-binding subunit [K01546]
* kdpC (QE177_04765): potassium-transporting ATPase KdpC subunit [K01548]
* wecB (QE177_00905): UDP-N-acetylglucosamine 2-epimerase (non-hydrolysing) [K01791; EC 5.1.3.14]
* glnA (QE177_00735): glutamine synthetase [K01915; EC 6.3.1.2]
* pstS (QE177_00670): phosphate transport system substrate-binding protein [K02040]
* dnaA (QE177_00005): chromosomal replication initiator protein [K02313]
* flgM (QE177_05680): negative regulator of flagellin synthesis FlgM [K02398]
* flhC (QE177_05600): flagellar transcriptional activator FlhC [K02402]
* flhD (QE177_05595): flagellar transcriptional activator FlhD [K02403]
* motA (QE177_05605): chemotaxis protein MotA [K02556]
* rpoN (QE177_12815): RNA polymerase sigma-54 factor [K03092]
* cheA (QE177_05615): two-component system, chemotaxis family, sensor kinase CheA [K03407; EC 2.7.13.3]
* csrA (QE177_03870): carbon storage regulator [K03563]
* glnB (QE177_09820): nitrogen regulatory protein P-II 1 [K04751]
* rcsF (QE177_02725): RcsF protein [K06080]
* phoR (QE177_11370): two-component system, OmpR family, phosphate regulon sensor histidine kinase PhoR [K07636; EC 2.7.13.3]
* phoQ (QE177_08565): two-component system, OmpR family, sensor histidine kinase PhoQ [K07637; EC 2.7.13.3]
* envZ (QE177_00665): two-component system, OmpR family, osmolarity sensor histidine kinase EnvZ [K07638; EC 2.7.13.3]
* cpxA (QE177_00385): two-component system, OmpR family, sensor histidine kinase CpxA [K07640; EC 2.7.13.3]
* baeS (QE177_07930): two-component system, OmpR family, sensor histidine kinase BaeS [K07642; EC 2.7.13.3]
* arcB (QE177_12710): two-component system, OmpR family, aerobic respiration control sensor histidine kinase ArcB [K07648; EC 2.7.13.3]
* phoB (QE177_11375): two-component system, OmpR family, phosphate regulon response regulator PhoB [K07657]
* ompR (QE177_00660): two-component system, OmpR family, phosphate regulon response regulator OmpR [K07659]
* phoP (QE177_08560): two-component system, OmpR family, response regulator PhoP [K07660]
* baeR (QE177_07935): two-component system, OmpR family, response regulator BaeR [K07664]
* rcsD (QE177_09150): two-component system, NarL family, sensor histidine kinase RcsD [K07676; EC 2.7.13.3]
* glnL (QE177_00730): two-component system, NtrC family, nitrogen regulation sensor histidine kinase GlnL [K07708; EC 2.7.13.3]
* glnG (QE177_00725): two-component system, NtrC family, nitrogen regulation response regulator GlnG [K07712]
* glrR (QE177_09830): two-component system, NtrC family, response regulator GlrR [K07715]
* mdtC (QE177_07925): multidrug efflux pump [K07789]
* arnB (QE177_06280): UDP-4-amino-4-deoxy-L-arabinose-oxoglutarate aminotransferase [K07806; EC 2.6.1.87]
* crp (QE177_13740): CRP/FNR family transcriptional regulator, cyclic AMP receptor protein [K10914]
* tolC (QE177_02345): outer membrane protein [K12340]
